Organism: Clostridium bovifaecis. Proteins placed by automatic annotation (unreviewed entries).

Sub-pathway: alpha-ribazole from 5,6-dimethylbenzimidazole
Step 1 of 2: nicotinate-nucleotide--dimethylbenzimidazole phosphoribosyltransferase (EC 2.4.2.21). Genes: cobT (GOM49_04215, A0A6I6EKZ5)
  5,6-dimethylbenzimidazole + nicotinate beta-D-ribonucleotide = alpha-ribazole 5'-phosphate + nicotinate + H(+) [RHEA:11196]

Pathway: alpha-ribazole biosynthesis (nucleoside biosynthesis) in Clostridium bovifaecis.
